A KEGG organism pathway
Organism: Scheffersomyces stipitis (Eukaryotes > Fungi > Ascomycetes > Pichiomycetes)
Derived from the reference map by orthology, which does not show that the pathway is active here.

[Reactions]
Ammonia => L-Glutamine. ATP + L-Glutamate + Ammonia <=> ADP + Orthophosphate + L-Glutamine (R00253, EC 6.3.1.2). Catalysed by glutamine synthetase: GLN1 (PICST_68474).
L-Glutamate <=> Ammonia. L-Glutamate + NAD+ + H2O <=> 2-Oxoglutarate + Ammonia + NADH + H+ (R00243, EC 1.4.1.2). Catalysed by glutamate dehydrogenase: GDH2 (PICST_78004).
L-Glutamate <=> Ammonia. L-Glutamate + NADP+ + H2O <=> 2-Oxoglutarate + Ammonia + NADPH + H+ (R00248, EC 1.4.1.4). Catalysed by glutamate dehydrogenase (NADP+): GDH3 (PICST_82969).
L-Glutamine => L-Glutamate. 2 L-Glutamate + NAD+ <=> L-Glutamine + 2-Oxoglutarate + NADH + H+ (R00093, EC 1.4.1.14). Catalysed by glutamate synthase (NADH): GLT1 (PICST_87428).
CO2 => HCO3-. HCO3- + H+ <=> CO2 + H2O (R10092, EC 4.2.1.1). Catalysed by carbonic anhydrase: NCE3 (PICST_50363), PICST_57799.
2-Nitropropane => Nitrite. Ethylnitronate + Oxygen + Reduced FMN <=> Acetaldehyde + Nitrite + FMN + H2O (R00025, EC 1.13.12.16). Catalysed by nitronate monooxygenase: NPO2 (PICST_56894).
Formamide => Ammonia + Formate. Formamide + H2O <=> Formate + Ammonia (R00524, EC 3.5.1.49). Catalysed by formamidase: FRM1 (PICST_28914).
Nitrile => Ammonia. Nitrile + 2 H2O <=> Carboxylate + Ammonia (R00540, EC 3.5.5.1). Catalysed by nitrilase: NIT1 (PICST_36697), NRL2 (PICST_50366).

Name of this pathway: Nitrogen metabolism - Scheffersomyces stipitis
KEGG pathway pic00910
Class: Metabolism > Energy metabolism
